Coenzyme metabolism > FMN/FAD biosynthesis > FMN hydrolase
Vanilla planifolia, MapMan bin assignment (PLAZA 5.0)

Identifier: 7.10.10
Parent bin: Coenzyme metabolism > FMN/FAD biosynthesis

Genes assigned to this bin (1):
- HPP92_009935
